EMBL GEMs Corynebacterium falsenii DSM 44353 BL 8171: Cysteine Metabolism
Organism: Corynebacterium falsenii DSM 44353 BL 8171
10 reactions and 12 genes.
The model file names no subsystems; reactions are grouped by the subsystem or pathway that their identifiers have in BiGG, VMH, KEGG or MetaCyc, so a group may be only a fragment of its pathway.

- Cys-Gly + H2O → L-Cysteine + Glycine in the cytosol. Alanyl aminopeptidase (cys-gly) (EC 3.4.13.18), encoded by pepN or LA343_RS09515.
- O-Acetyl-L-serine + Reduced thioredoxin + Thiosulfate ⇌ Acetate + L-Cysteine + H+ + Sulfite + Oxidized thioredoxin in the cytosol. Cysteine synthase  Thiosulfate (EC 2.5.1.47, 2.5.1.49, 4.2.99.8), encoded by cysK.
- ATP + GTP + H2O + Sulfate → Adenosine 5'-phosphosulfate + GDP + Phosphate + Diphosphate in the cytosol. Sulfate adenyltransferase (EC 2.7.7.4), encoded by tuf or (WP_025401979.1 and WP_039910849.1).
- Adenosine 5'-phosphosulfate + ATP → ADP + H+ + 3'-Phosphoadenylyl sulfate in the cytosol. Adenylyl-sulfate kinase (EC 2.7.1.25), encoded by WP_025401979.1 and WP_039910849.1.
- 3'-Phosphoadenylyl sulfate + Reduced thioredoxin → 2 H+ + Adenosine 3',5'-bisphosphate + Sulfite + Oxidized thioredoxin in the cytosol. Phosphoadenylyl-sulfate reductase (thioredoxin) (EC 1.8.4.8), encoded by LA343_RS03490 or trxA.
- H2O + Adenosine 3',5'-bisphosphate → AMP + Phosphate in the cytosol. 3',5'-bisphosphate nucleotidase (EC 3.1.3.7), encoded by LA343_RS04620 or hisN.
- Acetyl-CoA + L-Serine ⇌ O-Acetyl-L-serine + Coenzyme A in the cytosol. Serine O-acetyltransferase (EC 2.3.1.30), encoded by epsC.
- O-Acetyl-L-serine + Hydrogen sulfide → Acetate + L-Cysteine + H+ in the cytosol. Cysteine synthase (EC 2.5.1.65), encoded by cysK or LA343_RS02265.
- O-Acetyl-L-serine + Hydrogen sulfide → Acetate + L-Cysteine in the cytosol. Cysteine synthase (EC 2.5.1.47, 2.5.1.65), encoded by cysK.
- O-Acetyl-L-serine + Thiosulfate → Acetate + S-Sulfo-L-cysteine in the cytosol. O-acetyl-L-serine sulfhydrylase (EC 2.5.1.47), encoded by cysK.